AMP biosynthesis via de novo pathway in Roseobacter denitrificans OCh 114

Class: Purine metabolism. Proteins placed by automatic annotation (unreviewed entries).

Sub-pathway: AMP from IMP
Step 2 of 2: adenylosuccinate lyase (EC 4.3.2.2). Genes: purB (RD1_2559, Q166H7)
  N(6)-(1,2-dicarboxyethyl)-AMP = fumarate + AMP [RHEA:16853]
  (2S)-2-[5-amino-1-(5-phospho-beta-D-ribosyl)imidazole-4-carboxamido]succinate = 5-amino-1-(5-phospho-beta-D-ribosyl)imidazole-4-carboxamide + fumarate [RHEA:23920]
